# Vancomycin resistance - Rhizobium oryzihabitans
KEGG pathway roy01502
Organism: Rhizobium oryzihabitans (Prokaryotes > Bacteria > Alphaproteobacteria > Rhizobium)
Projected from a reference pathway through KEGG orthologs, so not all of it need apply to this organism.
Class: Human Diseases > Drug resistance: antimicrobial

Genes
G3A56_15470: D-alanine--D-alanine ligase [K01921; EC 6.3.2.4]
alr (G3A56_05430): alanine racemase [K01775; EC 5.1.1.1]
alr (G3A56_18195): alanine racemase [K01775; EC 5.1.1.1]
G3A56_15425: UDP-N-acetylmuramoylalanyl-D-glutamyl-2,6-diaminopimelate--D-alanyl-D-alanine ligase [K01929; EC 6.3.2.10]
G3A56_15430: phospho-N-acetylmuramoyl-pentapeptide-transferase [K01000; EC 2.7.8.13]
murG (G3A56_15445): undecaprenyldiphospho-muramoylpentapeptide beta-N-acetylglucosaminyltransferase [K02563; EC 2.4.1.227]
